S-adenosyl-L-methionine biosynthesis in Sphingomonas gellani

Class: Amino-acid biosynthesis. Proteins placed by automatic annotation (unreviewed entries).

Sub-pathway: S-adenosyl-L-methionine from L-methionine
Step 1 of 1: methionine adenosyltransferase (EC 2.5.1.6). Genes: metK (SAMN05192583_1214, A0A1H8B5S7)
  L-methionine + ATP + H2O = S-adenosyl-L-methionine + phosphate + diphosphate [RHEA:21080]
